Redox homeostasis > ascorbate-based redox regulation > ascorbate metabolism > ascorbate transporter
Olea europaea, MapMan bin assignment (PLAZA 5.0)

Identifier: 10.5.6.3
Parent bin: Redox homeostasis > ascorbate-based redox regulation > ascorbate metabolism

Genes assigned to this bin (2):
- Oeu045523.2
- Oeu060251.1
